L-alanine degradation IV

Organism: Ruegeria pomeroyi DSS-3
Source: RPOM246200Cyc 24.0 (computationally predicted pathway/genome database)

Steps:
1. NAD+ + H2O + L-alanine => H+ + ammonium + NADH + pyruvate (EC 1.4.1.1; ALANINE-DEHYDROGENASE-RXN)
   enzyme: alanine dehydrogenase, encoded by SPO_RS01130

Genes (1): SPO_RS01130

Identifier: PWY1-2
Pathway class: L-alanine Degradation
Linked pathways: pyruvate -> pyruvate decarboxylation to acetyl CoA
Evidence: computational
